# TNFRSF17
Organism: Sus scrofa

Ligands in cell-cell communication lists:
1. TNFSF13: listed by ConnectomeDB2025; inferred from the human pair; PMID 10973284, 14764606, 15846369, 30819903
2. TNFSF13B: listed by ConnectomeDB2025; inferred from the human pair; PMID 10801128, 10908663, 10973284